Organism: Oryza alta
Source: MapMan bin assignment (PLAZA 5.0)

Genes assigned to this bin (2):
- GWHGAZTO050983
- GWHGAZTO097422

MapMan bin: Lipid metabolism > glycerolipid biosynthesis > phosphatidylethanolamine > mitochondrial phosphatidylserine decarboxylation pathway > phosphatidylserine-transfer-dependent route > UPS2-Mdm35 phospholipid transfer complex > component Mdm35
Identifier: 5.2.4.3.1.1.2
Parent bin: Lipid metabolism > glycerolipid biosynthesis > phosphatidylethanolamine > mitochondrial phosphatidylserine decarboxylation pathway > phosphatidylserine-transfer-dependent route > UPS2-Mdm35 phospholipid transfer complex
